Phosphatidylethanolamine biosynthesis in Cupriavidus lacunae

Class: Phospholipid metabolism. Proteins placed by automatic annotation (unreviewed entries).

Sub-pathway: phosphatidylethanolamine from CDP-diacylglycerol
Step 2 of 2: phosphatidylserine decarboxylase (EC 4.1.1.65). Genes: psd (DN412_14620, A0A370NVF1)
  a 1,2-diacyl-sn-glycero-3-phospho-L-serine + H(+) = a 1,2-diacyl-sn-glycero-3-phosphoethanolamine + CO2 [RHEA:20828]
